Adenosylcobalamin biosynthesis in Streptomyces mesophilus

Class: Cofactor biosynthesis. Proteins placed by automatic annotation (unreviewed entries).

Sub-pathway: cob(II)yrinate a,c-diamide from precorrin-2 (aerobic route)
Step 9 of 10: hydrogenobyrinic acid a,c-diamide synthase (glutamine-hydrolyzing) (EC 6.3.5.9). Genes: cobB (G6045_28485, A0A6G4XQT6)
  hydrogenobyrinate + 2 L-glutamine + 2 ATP + 2 H2O = hydrogenobyrinate a,c-diamide + 2 L-glutamate + 2 ADP + 2 phosphate + 2 H(+) [RHEA:12544]

Sub-pathway: adenosylcobalamin from cob(II)yrinate a,c-diamide
Step 2 of 7: corrinoid adenosyltransferase (EC 2.5.1.17). Genes: G6045_12330 (A0A6G4XGY6)
  2 cob(II)alamin + reduced [electron-transfer flavoprotein] + 2 ATP = 2 adenosylcob(III)alamin + 2 triphosphate + oxidized [electron-transfer flavoprotein] + 3 H(+) [RHEA:28671]
  2 cob(II)yrinate a,c diamide + reduced [electron-transfer flavoprotein] + 2 ATP = 2 adenosylcob(III)yrinate a,c-diamide + 2 triphosphate + oxidized [electron-transfer flavoprotein] + 3 H(+) [RHEA:11528]
Step 5 of 7: adenosylcobinamide-phosphate guanylyltransferase (EC 2.7.7.62); adenosylcobinamide kinase (EC 2.7.1.156). Genes: G6045_30895 (A0A6G4XS53)
  adenosylcob(III)inamide phosphate + GTP + H(+) = adenosylcob(III)inamide-GDP + diphosphate [RHEA:22712]
  adenosylcob(III)inamide + ATP = adenosylcob(III)inamide phosphate + ADP + H(+) [RHEA:15769]
  adenosylcob(III)inamide + GTP = adenosylcob(III)inamide phosphate + GDP + H(+) [RHEA:15765]
Step 7 of 7: adenosylcobinamide-GDP ribazoletransferase (EC 2.7.8.26). Genes: cobS (G6045_27645, A0A6G4XRI7)
  alpha-ribazole 5'-phosphate + adenosylcob(III)inamide-GDP = adenosylcob(III)alamin 5'-phosphate + GMP + H(+) [RHEA:23560]
  alpha-ribazole + adenosylcob(III)inamide-GDP = adenosylcob(III)alamin + GMP + H(+) [RHEA:16049]

Not placed at a step:
Other members. Genes: cbiE (G6045_15070, A0A6G4XHE0), cbiE (G6045_28505, A0A6G4XPQ8), cobQ (G6045_28465, A0A6G4XQ48), cobI (G6045_28490, A0A6G4XQS6), cobD (G6045_28460, A0A6G4XRX5), G6045_33225 (A0A6G4XTE4), G6045_40400 (A0A6G4XXA6), cobJ (G6045_40395, A0A6G4XXE9)
